Clusters of the STRING functional association network
Organism: Strongylocentrotus purpuratus
Each line gives the genes, then the name.

W4XBR9_STRPU, W4XGV0_STRPU, W4Y450_STRPU, W4Y474_STRPU, W4YAP3_STRPU, W4YSD2_STRPU, W4ZDG0_STRPU -> Clathrin light chain binding, and Clathrin heavy chain binding
W4XQN4_STRPU, W4XRW1_STRPU, W4Y6T3_STRPU, W4YNT3_STRPU, W4YSL5_STRPU -> Adaptation of signaling pathway, and Dynamin GTPase effector domain
W4XBM8_STRPU, W4XBN0_STRPU, W4XBN1_STRPU, W4XC35_STRPU, W4XD77_STRPU, W4XGK3_STRPU, W4XHP7_STRPU, W4XI46_STRPU, W4XJC0_STRPU, W4XLL8_STRPU, W4XM56_STRPU, W4XMQ1_STRPU, W4XQ64_STRPU, W4XQ95_STRPU, W4XTL4_STRPU, W4XU13_STRPU, W4XXI0_STRPU, W4Y2V2_STRPU, W4YA55_STRPU, W4YIF4_STRPU, W4YM18_STRPU, W4YQT2_STRPU, W4YUX3_STRPU, W4YWC9_STRPU, W4Z687_STRPU, W4ZFJ5_STRPU -> AP-type membrane coat adaptor complex, and Beta-glucosidase activity
W4XD77_STRPU, W4XGK3_STRPU, W4XHP7_STRPU, W4XI46_STRPU, W4XJC0_STRPU, W4XLL8_STRPU, W4XMQ1_STRPU, W4XQ64_STRPU, W4XQ95_STRPU, W4XTL4_STRPU, W4XU13_STRPU, W4XXI0_STRPU, W4Y2V2_STRPU, W4YA55_STRPU, W4YIF4_STRPU, W4YM18_STRPU, W4YQT2_STRPU, W4YUX3_STRPU, W4YWC9_STRPU, W4Z687_STRPU, W4ZFJ5_STRPU -> AP-type membrane coat adaptor complex, and Arp2/3-interacting proteins Arpin
W4XD77_STRPU, W4XGK3_STRPU, W4XJC0_STRPU, W4XLL8_STRPU, W4XQ95_STRPU, W4Y2V2_STRPU, W4YIF4_STRPU, W4YM18_STRPU, W4YQT2_STRPU, W4YWC9_STRPU, W4ZFJ5_STRPU -> AP-1 adaptor complex, and Clathrin adaptor complex small chain
W4XD77_STRPU, W4XGK3_STRPU, W4XJC0_STRPU, W4YIF4_STRPU, W4YWC9_STRPU -> Mixed, incl. AP-4 adaptor complex, and Adaptin C-terminal domain
W4XHP7_STRPU, W4XI46_STRPU, W4XMQ1_STRPU, W4XQ64_STRPU, W4XTL4_STRPU, W4XU13_STRPU, W4XXI0_STRPU, W4YA55_STRPU, W4YUX3_STRPU, W4Z687_STRPU -> AP-3 adaptor complex, and Arp2/3-interacting proteins Arpin
W4XHP7_STRPU, W4XI46_STRPU, W4XMQ1_STRPU, W4XTL4_STRPU, W4XU13_STRPU -> AP-3 adaptor complex, and Arp2/3-interacting proteins Arpin
W4XBM8_STRPU, W4XBN0_STRPU, W4XBN1_STRPU, W4XC35_STRPU, W4XM56_STRPU -> Glycosyl-hydrolase family 116, catalytic region, and Beta-glucosidase activity
W4XQZ4_STRPU, W4XTR3_STRPU, W4XUN7_STRPU, W4XV46_STRPU, W4XZ95_STRPU, W4Y1U2_STRPU, W4Y1U3_STRPU, W4Y275_STRPU, W4YK23_STRPU, W4YQ06_STRPU, W4YR75_STRPU, W4Z5V9_STRPU, W4Z6W6_STRPU, W4ZA16_STRPU, W4ZGC9_STRPU -> Mixed, incl. Dynamin family, and Membrane tubulation
W4XQZ4_STRPU, W4XUN7_STRPU, W4XV46_STRPU, W4XZ95_STRPU, W4Y1U2_STRPU, W4YK23_STRPU, W4YQ06_STRPU, W4Z5V9_STRPU, W4ZA16_STRPU, W4ZGC9_STRPU -> Mixed, incl. Dynamin family, and Membrane tubulation
W4XUN7_STRPU, W4Y1U2_STRPU, W4YK23_STRPU, W4Z5V9_STRPU, W4ZGC9_STRPU -> Dynamin family, and Porin activity
W4XDI4_STRPU, W4XDQ7_STRPU, W4XEQ8_STRPU, W4XFR5_STRPU, W4XGX0_STRPU, W4XKS3_STRPU, W4XN09_STRPU, W4XQH2_STRPU, W4XTJ3_STRPU, W4XWI9_STRPU, W4XZG9_STRPU, W4XZM5_STRPU, W4Y0X1_STRPU, W4Y1S0_STRPU, W4Y389_STRPU, W4Y5U3_STRPU, W4Y7F3_STRPU, W4YAB9_STRPU, W4YAP6_STRPU, W4YEJ1_STRPU, W4YER9_STRPU, W4YK26_STRPU, W4YP63_STRPU, W4YP91_STRPU, W4YPJ6_STRPU, W4YQ19_STRPU, W4YQK1_STRPU, W4YRC1_STRPU, W4YTC0_STRPU, W4YUG6_STRPU, W4YVN4_STRPU, W4YXG1_STRPU, W4YYJ9_STRPU, W4Z059_STRPU, W4Z0R8_STRPU, W4Z1L9_STRPU, W4Z4F9_STRPU, W4Z4U6_STRPU, W4Z6D7_STRPU, W4ZCA0_STRPU, W4ZDU7_STRPU, W4ZFA7_STRPU, W4ZGR2_STRPU, W4ZH02_STRPU, W4ZI25_STRPU, W4ZJR0_STRPU, W4ZK05_STRPU, W4ZKL9_STRPU -> RNA Pol II CTD phosphorylation and interaction with CE, and Transcription preinitiation complex
W4XB74_STRPU, W4XQP9_STRPU, W4XR06_STRPU, W4XZU7_STRPU, W4Y7L5_STRPU, W4Y898_STRPU, W4Y899_STRPU, W4YSW3_STRPU, W4YV46_STRPU, W4YV81_STRPU, W4YWE3_STRPU, W4ZCF0_STRPU -> Mixed, incl. Cation-independent mannose-6-phosphate receptor repeat, and Protein localization to cell surface
W4XR06_STRPU, W4XZU7_STRPU, W4Y7L5_STRPU, W4Y898_STRPU, W4YSW3_STRPU -> Retromer complex binding, and Protein localization to cell surface
W4XDI4_STRPU, W4XDQ7_STRPU, W4XEQ8_STRPU, W4XFR5_STRPU, W4XGX0_STRPU, W4XKS3_STRPU, W4XQH2_STRPU, W4XTJ3_STRPU, W4XWI9_STRPU, W4XZG9_STRPU, W4XZM5_STRPU, W4Y0X1_STRPU, W4Y1S0_STRPU, W4Y389_STRPU, W4Y5U3_STRPU, W4Y7F3_STRPU, W4YAB9_STRPU, W4YAP6_STRPU, W4YER9_STRPU, W4YK26_STRPU, W4YP91_STRPU, W4YPJ6_STRPU, W4YQ19_STRPU, W4YQK1_STRPU, W4YRC1_STRPU, W4YTC0_STRPU, W4YUG6_STRPU, W4YVN4_STRPU, W4YXG1_STRPU, W4YYJ9_STRPU, W4Z059_STRPU, W4Z0R8_STRPU, W4Z1L9_STRPU, W4Z4F9_STRPU, W4Z4U6_STRPU, W4Z6D7_STRPU, W4ZCA0_STRPU, W4ZFA7_STRPU, W4ZGR2_STRPU, W4ZH02_STRPU, W4ZI25_STRPU, W4ZJR0_STRPU, W4ZK05_STRPU -> RNA Pol II CTD phosphorylation and interaction with CE, and Transcription factor TFIIA complex
W4XEB7_STRPU, W4XGB2_STRPU, W4Y2U9_STRPU, W4YDP3_STRPU, W4YGN4_STRPU, W4YKL3_STRPU, W4YTN4_STRPU, W4YU12_STRPU, W4ZBF8_STRPU, W4ZBM4_STRPU, W4ZBP6_STRPU -> Mostly uncharacterized, incl. Beta-glucanase activity, and BAR
W4XEB7_STRPU, W4XGB2_STRPU, W4YDP3_STRPU, W4YKL3_STRPU, W4ZBP6_STRPU -> Mixed, incl. Fes/CIP4, and EFC/F-BAR homology domain, and Diaphanous GTPase-binding Domain
W4XC94_STRPU, W4XSG8_STRPU, W4XVV6_STRPU, W4XX79_STRPU, W4Y1B3_STRPU, W4YAD1_STRPU, W4YP30_STRPU, W4YXW4_STRPU, W4YZR4_STRPU, W4Z3M4_STRPU, W4Z3M5_STRPU, W4Z9I2_STRPU, W4ZDG2_STRPU, W4ZF25_STRPU, W4ZJ61_STRPU -> Mixed, incl. inositol-1,4,5-trisphosphate 5-phosphatase activity, and ELMO/CED-12 family
W4XSG8_STRPU, W4XVV6_STRPU, W4YP30_STRPU, W4YXW4_STRPU, W4YZR4_STRPU -> ELMO/CED-12 family, and Golgi Associated Vesicle Biogenesis
W4XDI4_STRPU, W4XGX0_STRPU, W4XKS3_STRPU, W4XZM5_STRPU, W4Y389_STRPU, W4Y5U3_STRPU, W4YAP6_STRPU, W4YK26_STRPU, W4YP91_STRPU, W4YQK1_STRPU, W4YTC0_STRPU, W4YUG6_STRPU, W4YXG1_STRPU, W4Z059_STRPU, W4Z0R8_STRPU, W4Z1L9_STRPU, W4Z6D7_STRPU, W4ZFA7_STRPU, W4ZH02_STRPU, W4ZK05_STRPU -> RNA polymerase II, core complex, and DSIF complex
W4YAD1_STRPU, W4Z3M4_STRPU, W4Z9I2_STRPU, W4ZDG2_STRPU, W4ZF25_STRPU -> inositol-1,4,5-trisphosphate 5-phosphatase activity
W4XH92_STRPU, W4XJ87_STRPU, W4XKV1_STRPU, W4XKV8_STRPU, W4XKY3_STRPU, W4XLC5_STRPU, W4XNH5_STRPU, W4XNP6_STRPU, W4XP53_STRPU, W4XRN2_STRPU, W4XS85_STRPU, W4XTN3_STRPU, W4XUD3_STRPU, W4XVY6_STRPU, W4XX69_STRPU, W4XZ20_STRPU, W4XZD8_STRPU, W4Y043_STRPU, W4Y264_STRPU, W4Y5T4_STRPU, W4Y6A4_STRPU, W4YB88_STRPU, W4YHI4_STRPU, W4YIP2_STRPU, W4YK03_STRPU, W4YK04_STRPU, W4YK05_STRPU, W4YKV0_STRPU, W4YM26_STRPU, W4YNY1_STRPU, W4YPN0_STRPU, W4YRY3_STRPU, W4YSU8_STRPU, W4YUT0_STRPU, W4YW58_STRPU, W4YW69_STRPU, W4YWB0_STRPU, W4YY80_STRPU, W4YZ21_STRPU, W4YZR2_STRPU, W4Z117_STRPU, W4Z160_STRPU, W4Z2A0_STRPU, W4Z3T8_STRPU, W4Z4H3_STRPU, W4Z7V2_STRPU, W4Z9U0_STRPU, W4ZB93_STRPU, W4ZB94_STRPU, W4ZFQ9_STRPU, W4ZIE3_STRPU -> Mixed, incl. WASH complex, and Retromer complex
W4XJ87_STRPU, W4XKV1_STRPU, W4XKV8_STRPU, W4XNH5_STRPU, W4XTN3_STRPU, W4XUD3_STRPU, W4XVY6_STRPU, W4XZD8_STRPU, W4Y043_STRPU, W4Y264_STRPU, W4Y5T4_STRPU, W4Y6A4_STRPU, W4YB88_STRPU, W4YHI4_STRPU, W4YIP2_STRPU, W4YK03_STRPU, W4YK04_STRPU, W4YK05_STRPU, W4YM26_STRPU, W4YNY1_STRPU, W4YRY3_STRPU, W4YSU8_STRPU, W4YUT0_STRPU, W4YW58_STRPU, W4YY80_STRPU, W4YZR2_STRPU, W4Z2A0_STRPU, W4Z4H3_STRPU, W4Z7V2_STRPU, W4ZIE3_STRPU -> Mixed, incl. Retromer complex, and Regulation of early endosome to late endosome transport
W4XJ87_STRPU, W4XKV1_STRPU, W4XKV8_STRPU, W4XNH5_STRPU, W4XTN3_STRPU, W4XUD3_STRPU, W4XVY6_STRPU, W4XZD8_STRPU, W4Y5T4_STRPU, W4Y6A4_STRPU, W4YB88_STRPU, W4YHI4_STRPU, W4YIP2_STRPU, W4YM26_STRPU, W4YNY1_STRPU, W4YSU8_STRPU, W4YW58_STRPU, W4YZR2_STRPU, W4Z2A0_STRPU, W4Z4H3_STRPU, W4Z7V2_STRPU, W4ZIE3_STRPU -> Mixed, incl. Retromer complex, and PX domain
W4XGX0_STRPU, W4XKS3_STRPU, W4Y389_STRPU, W4YAP6_STRPU, W4YP91_STRPU, W4YQK1_STRPU, W4YUG6_STRPU, W4YXG1_STRPU, W4Z1L9_STRPU, W4Z6D7_STRPU, W4ZH02_STRPU, W4ZK05_STRPU -> RNA polymerase II, core complex, and DSIF complex
W4XJ87_STRPU, W4XUD3_STRPU, W4XVY6_STRPU, W4Y5T4_STRPU, W4Y6A4_STRPU, W4YB88_STRPU, W4YHI4_STRPU, W4YIP2_STRPU, W4YM26_STRPU, W4YNY1_STRPU, W4YSU8_STRPU, W4YZR2_STRPU, W4Z2A0_STRPU, W4Z4H3_STRPU, W4Z7V2_STRPU -> Retromer complex, and Vps5 C terminal like
W4XJ87_STRPU, W4XVY6_STRPU, W4YB88_STRPU, W4YSU8_STRPU, W4YZR2_STRPU, W4Z4H3_STRPU, W4Z7V2_STRPU -> Retromer complex
W4XNH5_STRPU, W4XTN3_STRPU, W4XZD8_STRPU, W4YW58_STRPU, W4ZIE3_STRPU -> Mixed, incl. WASP-binding domain of Sorting nexin protein, and PX domain
W4XGX0_STRPU, W4XKS3_STRPU, W4YQK1_STRPU, W4YUG6_STRPU, W4Z1L9_STRPU, W4Z6D7_STRPU, W4ZK05_STRPU -> RNA polymerase II, core complex
W4Y264_STRPU, W4YK03_STRPU, W4YK04_STRPU, W4YK05_STRPU, W4YUT0_STRPU -> Regulation of early endosome to late endosome transport
W4XH92_STRPU, W4XLC5_STRPU, W4XNP6_STRPU, W4XP53_STRPU, W4XRN2_STRPU, W4XS85_STRPU, W4XZ20_STRPU, W4YKV0_STRPU, W4YPN0_STRPU, W4YW69_STRPU, W4YWB0_STRPU, W4YZ21_STRPU, W4Z117_STRPU, W4Z3T8_STRPU, W4Z9U0_STRPU, W4ZB93_STRPU, W4ZB94_STRPU -> WASH complex, and WASH complex subunit CAP-Z interacting, central region
W4XH92_STRPU, W4XLC5_STRPU, W4XP53_STRPU, W4XRN2_STRPU, W4XZ20_STRPU, W4YPN0_STRPU, W4YW69_STRPU, W4YWB0_STRPU, W4Z117_STRPU, W4Z9U0_STRPU, W4ZB93_STRPU, W4ZB94_STRPU -> WASH complex
W4XRN2_STRPU, W4XZ20_STRPU, W4YPN0_STRPU, W4Z117_STRPU, W4Z9U0_STRPU, W4ZB93_STRPU, W4ZB94_STRPU -> Endosome fission, and WASH complex subunit 7
W4XH92_STRPU, W4XLC5_STRPU, W4XP53_STRPU, W4YW69_STRPU, W4YWB0_STRPU -> WASH complex
SNAP-25, W4XDX2_STRPU, W4XF15_STRPU, W4XI42_STRPU, W4XIB6_STRPU, W4XLB6_STRPU, W4XLH0_STRPU, W4XMN8_STRPU, W4XNZ0_STRPU, W4XQ05_STRPU, W4XRM1_STRPU, W4XTY4_STRPU, W4XV40_STRPU, NSF, W4XVF4_STRPU, W4Y4I8_STRPU, W4Y557_STRPU, W4Y9B6_STRPU, W4YAE8_STRPU, W4YCR6_STRPU, W4YDG7_STRPU, W4YER2_STRPU, W4YF33_STRPU, W4YFI5_STRPU, W4YH75_STRPU, VAMP, W4YIA5_STRPU, W4YMB5_STRPU, W4YPQ1_STRPU, W4YQE7_STRPU, W4YSF3_STRPU, W4YU06_STRPU, W4YW52_STRPU, W4YWH4_STRPU, W4Z126_STRPU, W4Z1D1_STRPU, W4Z4S4_STRPU, W4Z9D8_STRPU, W4ZAC5_STRPU, W4ZB89_STRPU, W4ZGD0_STRPU, W4ZHN5_STRPU, W4ZKU5_STRPU, W4ZL11_STRPU, W4ZL12_STRPU -> SNAP receptor activity, and SNARE complex disassembly
W4XDX2_STRPU, W4XIB6_STRPU, W4XLB6_STRPU, W4XMN8_STRPU, W4XNZ0_STRPU, W4XQ05_STRPU, W4XTY4_STRPU, W4Y4I8_STRPU, W4Y557_STRPU, W4YDG7_STRPU, W4YER2_STRPU, W4YF33_STRPU, W4YH75_STRPU, W4YIA5_STRPU, W4YMB5_STRPU, W4YQE7_STRPU, W4YSF3_STRPU, W4YWH4_STRPU, W4Z4S4_STRPU, W4ZAC5_STRPU, W4ZB89_STRPU, W4ZGD0_STRPU -> SNAP receptor activity, and Golgi vesicle docking
W4XDX2_STRPU, W4XIB6_STRPU, W4XLB6_STRPU, W4XMN8_STRPU, W4XNZ0_STRPU, W4XQ05_STRPU, W4XTY4_STRPU, W4Y4I8_STRPU, W4Y557_STRPU, W4YER2_STRPU, W4YF33_STRPU, W4YIA5_STRPU, W4YMB5_STRPU, W4YQE7_STRPU, W4YWH4_STRPU, W4ZAC5_STRPU, W4ZB89_STRPU -> SNAP receptor activity, and Golgi vesicle docking
W4XDX2_STRPU, W4XIB6_STRPU, W4XLB6_STRPU, W4XMN8_STRPU, W4XNZ0_STRPU, W4XQ05_STRPU, W4XTY4_STRPU, W4Y557_STRPU, W4YER2_STRPU, W4YF33_STRPU, W4YIA5_STRPU, W4YQE7_STRPU -> SNARE interactions in vesicular transport, and Golgi vesicle docking
W4XIB6_STRPU, W4XMN8_STRPU, W4XTY4_STRPU, W4Y557_STRPU, W4YER2_STRPU, W4YF33_STRPU, W4YIA5_STRPU -> SNARE interactions in vesicular transport
